# cell > organisation

Organism: Eucalyptus grandis
Source: MapMan bin assignment (MapMan 3, Phytozome 201)

Genes assigned to this bin (583):
EUGRSUZ_A00187, EUGRSUZ_A02127, EUGRSUZ_A02253, EUGRSUZ_A02254, EUGRSUZ_B00072, EUGRSUZ_B00704, EUGRSUZ_B00905, EUGRSUZ_B00907, EUGRSUZ_B00954, EUGRSUZ_B01059, EUGRSUZ_B01901, EUGRSUZ_B02950, EUGRSUZ_C00680, EUGRSUZ_C00683, EUGRSUZ_C00688, EUGRSUZ_C00691, EUGRSUZ_C00702, EUGRSUZ_C00962, EUGRSUZ_C01488, EUGRSUZ_C01889, EUGRSUZ_C02980, EUGRSUZ_C03271, EUGRSUZ_C03277, EUGRSUZ_C03329, EUGRSUZ_C03334,
EUGRSUZ_C03336, EUGRSUZ_C03346, EUGRSUZ_C03352, EUGRSUZ_C03353, EUGRSUZ_C03366, EUGRSUZ_C03379, EUGRSUZ_C03388, EUGRSUZ_C03392, EUGRSUZ_C03399, EUGRSUZ_C03401, EUGRSUZ_C03480, EUGRSUZ_C03487, EUGRSUZ_C03493, EUGRSUZ_C03494, EUGRSUZ_C03502, EUGRSUZ_C03515, EUGRSUZ_C03529, EUGRSUZ_C03534, EUGRSUZ_C03581, EUGRSUZ_C03591, EUGRSUZ_C03594, EUGRSUZ_C03596, EUGRSUZ_C03607, EUGRSUZ_C03608, EUGRSUZ_C03612,
EUGRSUZ_C03613, EUGRSUZ_C03616, EUGRSUZ_C03618, EUGRSUZ_C03624, EUGRSUZ_C03627, EUGRSUZ_C03628, EUGRSUZ_C03631, EUGRSUZ_C03632, EUGRSUZ_C03638, EUGRSUZ_C03644, EUGRSUZ_C03645, EUGRSUZ_C03917, EUGRSUZ_C03951, EUGRSUZ_C03969, EUGRSUZ_D00866, EUGRSUZ_D00934, EUGRSUZ_D00935, EUGRSUZ_D00941, EUGRSUZ_D00949, EUGRSUZ_D00951, EUGRSUZ_D01208, EUGRSUZ_D01232, EUGRSUZ_D01235, EUGRSUZ_D01244, EUGRSUZ_D01246,
EUGRSUZ_D01250, EUGRSUZ_D01252, EUGRSUZ_D01269, EUGRSUZ_D01277, EUGRSUZ_D01372, EUGRSUZ_D01529, EUGRSUZ_D01530, EUGRSUZ_D01531, EUGRSUZ_D01532, EUGRSUZ_D01537, EUGRSUZ_D02654, EUGRSUZ_E01530, EUGRSUZ_E01532, EUGRSUZ_E01534, EUGRSUZ_E01646, EUGRSUZ_E01649, EUGRSUZ_E01651, EUGRSUZ_E01652, EUGRSUZ_E01798, EUGRSUZ_E01869, EUGRSUZ_E02497, EUGRSUZ_E02498, EUGRSUZ_E02671, EUGRSUZ_E02801, EUGRSUZ_E02805,
EUGRSUZ_E04256, EUGRSUZ_E04258, EUGRSUZ_E04270, EUGRSUZ_F00815, EUGRSUZ_F00816, EUGRSUZ_F00987, EUGRSUZ_F00992, EUGRSUZ_F02411, EUGRSUZ_F02429, EUGRSUZ_F02431, EUGRSUZ_F03805, EUGRSUZ_G00200, EUGRSUZ_G00428, EUGRSUZ_G02270, EUGRSUZ_H00080, EUGRSUZ_H00081, EUGRSUZ_H00082, EUGRSUZ_H00135, EUGRSUZ_H00965, EUGRSUZ_H01357, EUGRSUZ_H01359, EUGRSUZ_H01640, EUGRSUZ_H01641, EUGRSUZ_H01647, EUGRSUZ_H01650,
EUGRSUZ_H02040, EUGRSUZ_H03467, EUGRSUZ_H03472, EUGRSUZ_H03908, EUGRSUZ_H03909, EUGRSUZ_H05145, EUGRSUZ_I00476, EUGRSUZ_I00789, EUGRSUZ_I02126, EUGRSUZ_I02674, EUGRSUZ_J00029, EUGRSUZ_J01059, EUGRSUZ_J01156, EUGRSUZ_J02403, EUGRSUZ_J02697, EUGRSUZ_J02777, EUGRSUZ_K00058, EUGRSUZ_K00061, EUGRSUZ_K00461, EUGRSUZ_K00462, EUGRSUZ_K00464, EUGRSUZ_K00468, EUGRSUZ_K00473, EUGRSUZ_K00474, EUGRSUZ_K00476,
EUGRSUZ_K00700, EUGRSUZ_K00973, EUGRSUZ_K00974, EUGRSUZ_K00975, EUGRSUZ_K00978, EUGRSUZ_K00979, EUGRSUZ_K00980, EUGRSUZ_K00982, EUGRSUZ_K00986, EUGRSUZ_K00997, EUGRSUZ_K00998, EUGRSUZ_K01000, EUGRSUZ_K01004, EUGRSUZ_K01749, EUGRSUZ_K01802, EUGRSUZ_K01803, EUGRSUZ_K01817, EUGRSUZ_K01823, EUGRSUZ_L00103, EUGRSUZ_L00105, EUGRSUZ_L00111, EUGRSUZ_L00113, EUGRSUZ_L00115, EUGRSUZ_L00118, EUGRSUZ_L00120,
EUGRSUZ_L00123, EUGRSUZ_L00133, EUGRSUZ_L00134, EUGRSUZ_L00142, EUGRSUZ_L00144, EUGRSUZ_L00436, EUGRSUZ_L00437, EUGRSUZ_L00439, EUGRSUZ_L00448, EUGRSUZ_L00451, EUGRSUZ_L00452, EUGRSUZ_L00453, EUGRSUZ_L00455, EUGRSUZ_L01000, EUGRSUZ_L01065, EUGRSUZ_L01133, EUGRSUZ_L01377, EUGRSUZ_L01379, EUGRSUZ_L01586, EUGRSUZ_L01612, EUGRSUZ_L01717, EUGRSUZ_L01735, EUGRSUZ_L01822, EUGRSUZ_L02014, EUGRSUZ_L02220,
EUGRSUZ_L02231, EUGRSUZ_L02413, EUGRSUZ_L02477, EUGRSUZ_L02507, EUGRSUZ_L02606, EUGRSUZ_L02762, EUGRSUZ_L02802, EUGRSUZ_L02806, EUGRSUZ_L02828, EUGRSUZ_L02912, EUGRSUZ_L02986, EUGRSUZ_L03074, EUGRSUZ_L03273, EUGRSUZ_L03291, EUGRSUZ_L03296, EUGRSUZ_L03320, EUGRSUZ_L03352, EUGRSUZ_L03436, LOC104414085, LOC104414115, LOC104414294, LOC104414295, LOC104414355, LOC104414363, LOC104414470,
LOC104414484, LOC104414505, LOC104414594, LOC104414633, LOC104414653, LOC104414714, LOC104414783, LOC104414803, LOC104414804, LOC104414805, LOC104415140, LOC104415284, LOC104415361, LOC104415424, LOC104415600, LOC104415710, LOC104415730, LOC104415791, LOC104416018, LOC104416374, LOC104416625, LOC104416781, LOC104417351, LOC104417755, LOC104417817,
LOC104418149, LOC104418150, LOC104418153, LOC104418313, LOC104418324, LOC104418500, LOC104418654, LOC104418769, LOC104418780, LOC104418870, LOC104418882, LOC104419169, LOC104419518, LOC104419543, LOC104419610, LOC104419704, LOC104419913, LOC104419941, LOC104419953, LOC104419954, LOC104419980, LOC104420313, LOC104420889, LOC104420924, LOC104420951,
LOC104421048, LOC104421441, LOC104421478, LOC104421509, LOC104421653, LOC104421843, LOC104421876, LOC104421918, LOC104422145, LOC104422562, LOC104422590, LOC104422608, LOC104422745, LOC104423003, LOC104423107, LOC104423157, LOC104423224, LOC104423641, LOC104423882, LOC104424331, LOC104424395, LOC104424429, LOC104424683, LOC104424684, LOC104424899,
LOC104425023, LOC104425085, LOC104425389, LOC104425391, LOC104425495, LOC104425534, LOC104425680, LOC104425728, LOC104426040, LOC104426449, LOC104426506, LOC104426538, LOC104426576, LOC104426580, LOC104426919, LOC104426934, LOC104427029, LOC104427034, LOC104427124, LOC104427126, LOC104427133, LOC104427223, LOC104427235, LOC104427238, LOC104427244,
LOC104427247, LOC104427248, LOC104427250, LOC104427252, LOC104427253, LOC104428134, LOC104428135, LOC104428170, LOC104428173, LOC104428174, LOC104428175, LOC104428489, LOC104428689, LOC104429165, LOC104429234, LOC104429733, LOC104430437, LOC104430596, LOC104430674, LOC104430758, LOC104430790, LOC104430792, LOC104431103, LOC104431186, LOC104431326,
LOC104432273, LOC104432438, LOC104432653, LOC104432779, LOC104432839, LOC104432969, LOC104433041, LOC104433393, LOC104433670, LOC104433753, LOC104433772, LOC104433934, LOC104434021, LOC104434192, LOC104434398, LOC104434493, LOC104434828, LOC104435702, LOC104435941, LOC104436438, LOC104436443, LOC104436466, LOC104436540, LOC104436589, LOC104436594,
LOC104436736, LOC104437029, LOC104437261, LOC104437871, LOC104437997, LOC104438038, LOC104438064, LOC104438079, LOC104438120, LOC104438123, LOC104438155, LOC104438189, LOC104438193, LOC104438203, LOC104438287, LOC104438608, LOC104438628, LOC104438630, LOC104438936, LOC104438965, LOC104438971, LOC104438972, LOC104438973, LOC104439038, LOC104439330,
LOC104439622, LOC104439942, LOC104439974, LOC104440151, LOC104440155, LOC104440184, LOC104440199, LOC104440202, LOC104440220, LOC104440221, LOC104440239, LOC104440240, LOC104440250, LOC104440255, LOC104440375, LOC104440378, LOC104440379, LOC104440380, LOC104440619, LOC104440900, LOC104441044, LOC104441355, LOC104441409, LOC104441534, LOC104441633,
LOC104441744, LOC104441782, LOC104442042, LOC104442061, LOC104442063, LOC104442088, LOC104442140, LOC104442175, LOC104442279, LOC104442305, LOC104442334, LOC104442345, LOC104442358, LOC104442795, LOC104442867, LOC104442871, LOC104442873, LOC104442882, LOC104442885, LOC104442886, LOC104442887, LOC104442891, LOC104442894, LOC104442896, LOC104442898,
LOC104442923, LOC104442991, LOC104443017, LOC104443021, LOC104443023, LOC104443084, LOC104443120, LOC104443121, LOC104443323, LOC104443383, LOC104443452, LOC104443490, LOC104443744, LOC104443767, LOC104444177, LOC104444252, LOC104444350, LOC104444433, LOC104444490, LOC104444555, LOC104444574, LOC104444587, LOC104444899, LOC104444903, LOC104444960,
LOC104445037, LOC104445311, LOC104445316, LOC104445604, LOC104445796, LOC104446007, LOC104446210, LOC104446329, LOC104446334, LOC104446373, LOC104446374, LOC104446378, LOC104446384, LOC104446392, LOC104446396, LOC104446403, LOC104446469, LOC104446766, LOC104446906, LOC104446960, LOC104447505, LOC104447508, LOC104447703, LOC104447825, LOC104448029,
LOC104448060, LOC104448169, LOC104448181, LOC104448397, LOC104448416, LOC104449046, LOC104449074, LOC104449185, LOC104449242, LOC104449307, LOC104449350, LOC104449373, LOC104449376, LOC104449520, LOC104449733, LOC104449931, LOC104450029, LOC104450132, LOC104450164, LOC104450202, LOC104450284, LOC104450335, LOC104450402, LOC104450591, LOC104451168,
LOC104451370, LOC104451467, LOC104451469, LOC104451470, LOC104451472, LOC104453632, LOC104453910, LOC104454017, LOC104454294, LOC104454488, LOC104454553, LOC104454554, LOC104455230, LOC104455547, LOC104456089, LOC104456572, LOC104456731, LOC104456917, LOC104457076, LOC104457095, LOC108956583, LOC108957467, LOC108958239, LOC108958250, LOC108958251,
LOC108958255, LOC108958266, LOC108958440, LOC108959504, LOC120293483, TUA1, TUB4, XM_030623467.1, XM_030624458.1, XM_030624720.1, XM_030626434.1, XM_030628737.1, XM_030630075.1, XM_030631026.1, XM_030633408.1, XM_030633544.1, XM_030635036.1, XM_030635368.1, XM_030635623.1, XM_030635939.1, XM_030636098.1, XM_030638609.1, XM_030638614.1, XM_030639800.1, XM_030639855.1,
XM_030642556.1, XM_030643369.1, XM_030646258.1, XM_030646262.1, XM_030647349.1, XM_030647940.1, XM_030653831.1, XM_030655083.1

Identifier: 31.1
Parent bin: cell
